Organism: Petunia axillaris
Source: MapMan bin assignment (PLAZA 5.0)

Genes assigned to this bin (3):
- Peaxi162Scf00015g00833
- Peaxi162Scf00013g00935
- Peaxi162Scf00382g00122

MapMan bin: Cell cycle organisation > cytokinesis > preprophase microtubule organization > TON1-TRM-PP2A (TTP) preprophase band formation complex > scaffolding component PP2A-phosphatase
Identifier: 13.4.1.2.4
Parent bin: Cell cycle organisation > cytokinesis > preprophase microtubule organization > TON1-TRM-PP2A (TTP) preprophase band formation complex
